Nitrogen metabolism in Rhizophagus clarus

Class: Energy metabolism. Proteins placed by automatic annotation (unreviewed entries).

Member: glutamate synthase (NADH) (EC 1.4.1.14). Genes: RclHR1_16220002 (A0A2Z6QH91)
  2 L-glutamate + NAD(+) = L-glutamine + 2-oxoglutarate + NADH + H(+) [RHEA:13753]
